Organism: Streptomyces curacoi. Proteins placed by automatic annotation (unreviewed entries).

Sub-pathway: 5-phospho-alpha-D-ribose 1-diphosphate from D-ribose 5-phosphate (route I)
Step 1 of 1: ribose-phosphate diphosphokinase (EC 2.7.6.1). Genes: prs (AQI70_25310, A0A124GYI0)
  D-ribose 5-phosphate + ATP = 5-phospho-alpha-D-ribose 1-diphosphate + AMP + H(+) [RHEA:15609]

Pathway: 5-phospho-alpha-D-ribose 1-diphosphate biosynthesis (metabolic intermediate biosynthesis) in Streptomyces curacoi.
